# Haghl
Organism: Mus musculus (translated from human by orthology)
Evidence: text mining, prediction, high-throughput screens or automatic expansion of pathway diagrams; not curated as such by hand
Identifier: Q9DB32
Protein name: Hydroxyacylglutathione hydrolase-like protein

Text-mined or predicted regulation:
1. Transcription factors without a cited paper, each regulates transcription of Haghl: Esr2, Foxp2, Hmgn3, Rara [ReMap, DoRothEA confidence D]; Mitf, Tfap2c, Znf263 [PAZAR, DoRothEA confidence D]